UDP-N-acetyl-alpha-D-glucosamine biosynthesis in Drechmeria coniospora

Class: Nucleotide-sugar biosynthesis. Proteins placed by automatic annotation (unreviewed entries).

Sub-pathway: N-acetyl-alpha-D-glucosamine 1-phosphate from alpha-D-glucosamine 6-phosphate (route I)
Step 1 of 2: glucosamine-phosphate N-acetyltransferase (EC 2.3.1.4). Genes: DCS_03996 (A0A151GIT2), DCS_03290 (A0A151GYN2)
  D-glucosamine 6-phosphate + acetyl-CoA = N-acetyl-D-glucosamine 6-phosphate + CoA + H(+) [RHEA:10292]
Step 2 of 2: phosphoacetylglucosamine mutase (EC 5.4.2.3). Genes: DCS_07458 (A0A151GEH8)
  N-acetyl-alpha-D-glucosamine 1-phosphate = N-acetyl-D-glucosamine 6-phosphate [RHEA:23804]

Sub-pathway: alpha-D-glucosamine 6-phosphate from D-fructose 6-phosphate
Step 1 of 1: glutamine--fructose-6-phosphate transaminase (isomerizing) (EC 2.6.1.16). Genes: DCS_07396 (A0A151GED0)
  D-fructose 6-phosphate + L-glutamine = D-glucosamine 6-phosphate + L-glutamate [RHEA:13237]

Not placed at a step:
Other members. Genes: DCS_07242 (A0A151GDV8)
